One subsystem of Haecon_GEMv0.2 (haecon-GEM), a genome-scale metabolic model of Haemonchus contortus: 52 reactions and 7 genes.

1. MAR01310
   6-oxo-prostaglandin F1alpha <-> H2O + prostaglandin I2  (endoplasmic reticulum)
   Evidence: PMID 10534257

2. (5Z,13E)-(15S)-9alpha,11alpha-epidioxy-15-hydroxyprosta-5,13- dienoate E-isomerase, EC 5.3.99.3
   prostaglandin H2 -> prostaglandin E2  (cytosol)
   Genes: V3C99_018914
   Evidence: PMID 10922363

3. MAR01324
   H2O + prostaglandin B2 <-> prostaglandin E2  (cytosol)
   Evidence: PMID 11447235

4. MAR01341, EC 3.1.-.-
   H2O + prostaglandin-PGE2-glyceryl ester <-> glycerol + H+ + prostaglandin E2  (cytosol)
   Evidence: PMID 11447235

5. MAR01342, EC 3.1.-.-
   H2O + prostaglandin-PGE2-1-glyceryl ester <-> glycerol + H+ + prostaglandin E2  (cytosol)
   Evidence: PMID 11447235

6. MAR01343, EC 3.1.-.-
   H2O + prostaglandin-PGE2-3-glyceryl ester <-> glycerol + H+ + prostaglandin E2  (cytosol)
   Evidence: PMID 11447235

7. MAR01347, EC 3.5.1.99
   2-arachidonoylglycerol + H2O <-> arachidonate + glycerol + H+  (cytosol)
   Genes: V3C99_009994
   Evidence: PMID 12023533, 11585048

8. fatty acylamide amidohydrolase, EC 3.5.1.99
   arachidonate + ethanolamine -> anandamide + H2O  (cytosol)
   Genes: V3C99_009994
   Evidence: PMID 11585048, 12023533, 12060782

9. MAR01355
   arachidonate + O2 -> 8-peroxy-(5Z,9E,11Z,14Z)-eicosatetraenoate + H+  (cytosol)
   Evidence: PMID 2123555

10. MAR01356
   8-peroxy-(5Z,9E,11Z,14Z)-eicosatetraenoate + ascorbate + O2 -> 5,9-cyclo-6,8-cycloperoxy-12-hydroperoxy-(10E,14Z)-eicosadienoate + monodehydroascorbate  (cytosol)
   Evidence: PMID 2123555

11. MAR01357
   5,9-cyclo-6,8-cycloperoxy-12-hydroperoxy-(10E,14Z)-eicosadienoate + 2 ascorbate -> 5,9-cyclo-6,8,12-trihydroxy-(10E,14Z)-eicosadienoic acid + 2 dehydroascorbic acid + H2O  (cytosol)
   Evidence: PMID 2123555

12. MAR01358
   arachidonate + O2- -> 9-peroxy-(5Z,7E,11Z,14Z)-eicosatetraenoate + H+  (cytosol)
   Evidence: PMID 2123555

13. MAR01359
   9-peroxy-(5Z,7E,11Z,14Z)-eicosatetraenoate + ascorbate + O2 -> 9,11-cycloperoxy-5-hydroperoxy-(6E,14Z)-eicosadienoate + monodehydroascorbate  (cytosol)
   Evidence: PMID 2123555

14. MAR01360
   9,11-cycloperoxy-5-hydroperoxy-(6E,14Z)-eicosadienoate + 2 ascorbate -> 5,9,11-trihydroxyprosta-(6E,14Z)-dien-1-oate + 2 dehydroascorbic acid + H2O  (cytosol)
   Evidence: PMID 2123555

15. MAR01361
   arachidonate + O2- -> 11-peroxy-(5Z,8Z,12E,14Z)-eicosatetraenoate + H+  (cytosol)
   Evidence: PMID 2123555

16. MAR01362
   11-peroxy-(5Z,8Z,12E,14Z)-eicosatetraenoate + ascorbate + O2 -> 9,11-cycloperoxy-15-hydroperoxy-(5Z,13E)-eicosadienoate + monodehydroascorbate  (cytosol)
   Evidence: PMID 2123555

17. MAR01363
   9,11,15-trihydroxyprosta-(5Z,13E)-dien-1-oate + H2O <-> 9,11-cycloperoxy-15-hydroperoxy-(5Z,13E)-eicosadienoate + 4 H+  (cytosol)
   Evidence: PMID 2123555

18. MAR01364
   arachidonate + O2- -> 12-peroxy-(5Z,8Z,10E,14Z)-eicosatetraenoate + H+  (cytosol)
   Evidence: PMID 2123555

19. MAR01365
   12-peroxy-(5Z,8Z,10E,14Z)-eicosatetraenoate + ascorbate + O2 -> 11,15-cyclo-12,14-cycloperoxy-8-hydroperoxy-(5Z,9E)-eicosadienoate + monodehydroascorbate  (cytosol)
   Evidence: PMID 2123555

20. MAR01366
   11,15-cyclo-12,14-cycloperoxy-8-hydroperoxy-(5Z,9E)-eicosadienoate + 4 H+ <-> 11,15-cyclo-8,12,14-trihydroxy-(5Z,9E)-eicosadienoic acid + H2O  (cytosol)
   Evidence: PMID 2123555

21. MAR01315
   H2O + thromboxane A2 <-> thromboxane B2  (endoplasmic reticulum)

22. NAD Dependent 11-Hydroxythromboxane B2 Dehydrogenase
   11-dehydro-thromboxane B2 + H+ + NADH <-> NAD+ + thromboxane B2  (cytosol)

23. MAR01319
   6-oxo-prostaglandin E1 + H+ + NADH <-> 6-oxo-prostaglandin F1alpha + NAD+  (cytosol)

24. MAR01318
   6-oxo-prostaglandin F1alpha <-> H2O + prostaglandin I2  (cytosol)

25. MAR01320
   6-oxo-prostaglandin F1alpha + 2 H+ + 2 NADH <-> H2O + 2 NAD+ + prostaglandin F1alpha  (cytosol)

26. MAR01322, EC 5.3.-.-
   prostaglandin A2 <-> prostaglandin C2  (cytosol)
   Evidence: PMID 234423

27. MAR01323, EC 5.3.3.9
   prostaglandin B2 <-> prostaglandin C2  (cytosol)
   Evidence: PMID 234423

28. (5Z,13E)-(15S)-9alpha,11alpha,15-Trihydroxyprosta-5,13-dienoate:NAD+ 15-oxidoreductase
   15-keto-prostaglandin F2alpha + H+ + NADH <-> NAD+ + prostaglandin F2alpha  (cytosol)

29. (5Z,13E)-(15S)-9alpha,11alpha-epidioxy-15-hydroxyprosta-5,13- dienoate D-isomerase, EC 5.3.99.2
   prostaglandin H2 -> prostaglandin D2  (cytosol)
   Genes: V3C99_011370

30. MAR01332
   H2O + prostaglandin J2 <-> prostaglandin D2  (cytosol)
   Evidence: PMID 9755286, 10200320, 11786541, 8521498

31. MAR01334
   15-deoxy-PGD2 + H2O <-> prostaglandin D2  (cytosol)
   Evidence: PMID 8521498, 11786541

32. (5Z,13E)-(15S)-9alpha,15-dihydroxy-11-oxoprosta-5,13-dienoate:NADP+ 15-oxidoreductase
   15-dehydro-prostaglandin D2 + H+ + NADPH <-> NADP+ + prostaglandin D2  (cytosol)

33. MAR01338
   15-deoxy-delta-12,14-PGD2 + H2O <-> prostaglandin D2  (cytosol)

34. MAR01383
   9-deoxy-delta12-PGD2 + H2O <-> 2 H+ + prostaglandin D2  (cytosol)
   Evidence: PMID 9755286

35. MAR01333
   H2O + prostaglandin J2 <-> prostaglandin D2  (endoplasmic reticulum)
   Evidence: PMID 9755286, 10200320, 11786541, 8521498

36. MAR01335
   delta-12-prostaglandin J2 + H2O <-> prostaglandin D2  (endoplasmic reticulum)
   Evidence: PMID 9755286

37. MAR01337
   13,14-dihydro-15-keto-PGD2 <-> 15-dehydro-prostaglandin D2 + 2 H+  (cytosol)

38. MAR01345
   H2O + prostaglandin-PGB2-glyceryl ester <-> prostaglandin-PGE2-glyceryl ester  (cytosol)
   Evidence: PMID 11447235

39. MAR01352, EC 3.1.3.4
   1-lyso-2-arachidonoyl-phosphatidate + H2O <-> 2-arachidonoylglycerol + Pi  (cytosol)
   Genes: V3C99_010606 or V3C99_014798
   Evidence: PMID 11641243

40. MAR01370, EC 2.5.1.18
   GSH + prostaglandin A2 <-> S-(PGA2)-glutathione  (cytosol)
   Genes: V3C99_001285 or V3C99_011370 or V3C99_018865
   Evidence: PMID 9755286

41. MAR01374
   15-deoxy-delta-12,14-PGJ2 + H2O <-> delta-12-prostaglandin J2  (cytosol)

42. MAR01373
   delta-12-prostaglandin J2 <-> prostaglandin J2  (cytosol)

43. MAR01367, EC 1.1.1.188, 2.5.1.18
   GSH + prostaglandin J2 <-> S-(PGJ2)-glutathione  (cytosol)
   Genes: V3C99_001285 or V3C99_011370 or V3C99_018865
   Evidence: PMID 9755286

44. MAR01375
   15-deoxy-prostaglandin J2 + H2O <-> prostaglandin J2  (cytosol)
   Evidence: PMID 10200320, 8521498, 11786541

45. MAR01376
   15-deoxy-prostaglandin J2 + H2O <-> delta-12-prostaglandin J2  (cytosol)
   Evidence: PMID 11786541, 8521498

46. MAR01379, EC 2.5.1.18
   delta-12-prostaglandin J2 + GSH <-> S-(9-deoxy-delta9,12-PGD2)-glutathione  (cytosol)
   Genes: V3C99_001285 or V3C99_011370 or V3C99_018865
   Evidence: PMID 9755286

47. MAR01384, EC 2.5.1.18
   9-deoxy-delta12-PGD2 + GSH <-> S-(9-deoxy-delta12-PGD2)-glutathione  (cytosol)
   Genes: V3C99_001285 or V3C99_011370 or V3C99_018865
   Evidence: PMID 9755286

48. MAR01389
   15(S)-HETrE + H2O <-> 15-HpETrE + 2 H+  (cytosol)
   Evidence: PMID 10617998, 1329675

49. MAR01394, EC 5.3.99.3
   prostaglandin E1 <-> prostaglandin H1  (cytosol)
   Genes: V3C99_018914
   Evidence: PMID 9732298, 9115911

50. MAR01398, EC 2.5.1.18
   GSH + prostaglandin A1 <-> S-(PGA1)-glutathione  (cytosol)
   Genes: V3C99_001285 or V3C99_011370 or V3C99_018865
   Evidence: PMID 9755286

51. MAR01401, EC 5.3.3.9
   prostaglandin A1 <-> prostaglandin C1  (cytosol)
   Evidence: PMID 234423

52. MAR01402, EC 5.3.3.9
   prostaglandin B1 <-> prostaglandin C1  (cytosol)
   Evidence: PMID 234423

Genes: V3C99_018914, V3C99_011370, V3C99_009994, V3C99_010606, V3C99_014798, V3C99_001285, V3C99_018865

Subsystem: Prostaglandin biosynthesis